Pdk1
Organism: Mus musculus (translated from human by orthology)
Evidence: text mining, prediction, high-throughput screens or automatic expansion of pathway diagrams; not curated as such by hand
Identifier: Q8BFP9
Protein name: [Pyruvate dehydrogenase (acetyl-transferring)] kinase isozyme 1, mitochondrial

Text-mined or predicted regulation:
1. Egf (Pro-epidermal growth factor) acts on Pdk1 [REACH; PMID 26942675]
2. Egfr (Epidermal growth factor receptor) acts on Pdk1 [REACH; PMID 26942675]
3. E2f4 (Transcription factor E2F4) regulates transcription of Pdk1 [HTRIdb, PAZAR, DoRothEA confidence D; PMID 17531812]
4. Elf1 (ETS-related transcription factor Elf-1) induces transcription of Pdk1 [ExTRI; PMID 15645134]
5. Meis3 (Homeobox protein Meis3) induces transcription of Pdk1 [ExTRI; PMID 21059917]
6. Myc (Myc proto-oncogene protein) induces transcription of Pdk1 [ExTRI; PMID 17785433]
7. Tp53 (Cellular tumor antigen p53) induces transcription of Pdk1 [ExTRI; PMID 23867003]
8. Transcription factors without a cited paper, each regulates transcription of Pdk1: Cebpa, Ctcf, Egr1, Epas1, Ets1, Fos, Foxa1, Gata2, Hnf4a, Sox2, Spi1, Stat1, Tfap2c [PAZAR, DoRothEA confidence D]; Klf13, Setdb1, Tead2, Tgif2, Zhx2 [ReMap, DoRothEA confidence D]; Srf [ENCODE-distal]